Chorismate biosynthesis in Xylella fastidiosa M23

Class: Metabolic intermediate biosynthesis. Proteins placed by automatic annotation (unreviewed entries).

Sub-pathway: chorismate from D-erythrose 4-phosphate and phosphoenolpyruvate
Step 1 of 7: 3-deoxy-7-phosphoheptulonate synthase (EC 2.5.1.54). Genes: XfasM23_0017 (B2I648)
  D-erythrose 4-phosphate + phosphoenolpyruvate + H2O = 7-phospho-2-dehydro-3-deoxy-D-arabino-heptonate + phosphate [RHEA:14717]
Step 6 of 7: 3-phosphoshikimate 1-carboxyvinyltransferase (EC 2.5.1.19). Genes: aroA (XfasM23_1441, B2I6E2)
  3-phosphoshikimate + phosphoenolpyruvate = 5-O-(1-carboxyvinyl)-3-phosphoshikimate + phosphate [RHEA:21256]
